Pathway: Porphyrin metabolism - Intestinibaculum porci
KEGG pathway ebm00860
Organism: Intestinibaculum porci (Prokaryotes > Bacteria > other Bacillota > Intestinibaculum)
The steps and any description are KEGG's general ones. This genome's genes are matched to them by orthology.
Only part of this genome's gene assignments is listed here.
Class: Metabolism > Metabolism of cofactors and vitamins

Heme biosynthesis, plants and bacteria, glutamate => heme (module M00121, partly present)
1) L-Glutamate => L-Glutamyl-tRNA(Glu). tRNA(Glu) + L-Glutamate + ATP <=> L-Glutamyl-tRNA(Glu) + Diphosphate + AMP (R05578, EC 6.1.1.17, 6.1.1.24). Catalysed by glutamyl-tRNA synthetase: gltX (SG0102_03420).
2) L-Glutamyl-tRNA(Glu) => (S)-4-Amino-5-oxopentanoate. Reaction R04109.
3) (S)-4-Amino-5-oxopentanoate => 5-Aminolevulinate. Reaction R02272.
4) 5-Aminolevulinate => Porphobilinogen. 2 5-Aminolevulinate <=> Porphobilinogen + 2 H2O (R00036, EC 4.2.1.24). Catalysed by porphobilinogen synthase: SG0102_08530.
5) Porphobilinogen => Hydroxymethylbilane. 4 Porphobilinogen + H2O <=> Hydroxymethylbilane + 4 Ammonia (R00084, EC 2.5.1.61). Catalysed by hydroxymethylbilane synthase: hemC (SG0102_08510).
6) Hydroxymethylbilane => Uroporphyrinogen III. Hydroxymethylbilane <=> Uroporphyrinogen III + H2O (R03165, EC 4.2.1.75). Catalysed by uroporphyrinogen III methyltransferase / synthase: cobA_hemD (SG0102_08520).
7) Uroporphyrinogen III => Coproporphyrinogen III. Reaction R03197.
8) Coproporphyrinogen III => Protoporphyrinogen IX. Reaction R03220 or R06895.
9) Protoporphyrinogen IX => Protoporphyrin. Protoporphyrinogen IX + 3 Quinone <=> Protoporphyrin + 3 Hydroquinone (R09489, EC 1.3.5.3). Catalysed by menaquinone-dependent protoporphyrinogen oxidase: SG0102_24360.
10) Protoporphyrin => Heme. Reaction R00310.

Siroheme biosynthesis, glutamyl-tRNA => siroheme (module M00846, partly present)
1) L-Glutamyl-tRNA(Glu) => (S)-4-Amino-5-oxopentanoate. Reaction R04109.
2) (S)-4-Amino-5-oxopentanoate => 5-Aminolevulinate. Reaction R02272.
3) 5-Aminolevulinate => Porphobilinogen. Reaction R00036 (SG0102_08530), as in step 4 of module M00121.
4) Porphobilinogen => Hydroxymethylbilane. Reaction R00084 (hemC), as in step 5 of module M00121.
5) Hydroxymethylbilane => Uroporphyrinogen III. Reaction R03165 (cobA_hemD), as in step 6 of module M00121.
6) Uroporphyrinogen III => Precorrin 2. 2 S-Adenosyl-L-methionine + Uroporphyrinogen III <=> 2 S-Adenosyl-L-homocysteine + Precorrin 2 (R03194, EC 2.1.1.107). Catalysed by uroporphyrinogen III methyltransferase / synthase: cobA_hemD.
7) Precorrin 2 => Sirohydrochlorin. Precorrin 2 + NAD+ <=> Sirohydrochlorin + NADH + H+ (R03947, EC 1.3.1.76). Catalysed by precorrin-2 dehydrogenase: SG0102_08500.
8) Sirohydrochlorin => Siroheme. Reaction R02864.
